# "protein > postranslational modification > kinase;lipid metabolism > exotics (steroids, squalene etc) > sphingolipids;lipid metabolism > phospholipid synthesis > diacylglycerol kinase;lipid metabolism > phospholipid synthesis"

Organism: Chlamydomonas reinhardtii
Source: MapMan bin assignment (MapMan 3, JGI v5.5)

Genes assigned to this bin (1):
- CHLRE_09g393691v5 (uncharacterized protein)

Parent bin: "protein > postranslational modification > kinase;lipid metabolism > exotics (steroids, squalene etc) > sphingolipids;lipid metabolism > phospholipid synthesis > diacylglycerol kinase;lipid metabolism
